Pathway: Valine, leucine and isoleucine biosynthesis - Novosphingobium decolorationis
KEGG pathway ndr00290
Organism: Novosphingobium decolorationis (Prokaryotes > Bacteria > Alphaproteobacteria > Novosphingobium)
Projected from a reference pathway through KEGG orthologs, so not all of it need apply to this organism.
Class: Metabolism > Amino acid metabolism

[Valine/isoleucine biosynthesis, pyruvate => valine / 2-oxobutanoate => isoleucine (module M00019, complete in this genome)]
1) Pyruvate => (S)-2-Acetolactate. (S)-2-Acetolactate + CO2 <=> 2 Pyruvate (R00226, EC 2.2.1.6). Catalysed by acetolactate synthase I/II/III large subunit: ilvB (HT578_01005), HT578_03135; acetolactate synthase I/III small subunit: ilvN (HT578_01000).
2) (S)-2-Acetolactate <=> 3-Hydroxy-3-methyl-2-oxobutanoic acid (R05071, EC 1.1.1.86). Catalysed by ketol-acid reductoisomerase: ilvC (HT578_00995).
3) 3-Hydroxy-3-methyl-2-oxobutanoic acid <=> (R)-2,3-Dihydroxy-3-methylbutanoate. (R)-2,3-Dihydroxy-3-methylbutanoate + NADP+ <=> 3-Hydroxy-3-methyl-2-oxobutanoic acid + NADPH + H+ (R04440, EC 1.1.1.86). Catalysed by ketol-acid reductoisomerase: ilvC.
Alternative to steps 2-3: (S)-2-Acetolactate => (R)-2,3-Dihydroxy-3-methylbutanoate. (R)-2,3-Dihydroxy-3-methylbutanoate + NADP+ <=> (S)-2-Acetolactate + NADPH + H+ (R04439, EC 1.1.1.86). Catalysed by ketol-acid reductoisomerase: ilvC.
4) (R)-2,3-Dihydroxy-3-methylbutanoate => 3-Methyl-2-oxobutanoic acid. (R)-2,3-Dihydroxy-3-methylbutanoate <=> 3-Methyl-2-oxobutanoic acid + H2O (R04441, EC 4.2.1.9). Catalysed by dihydroxy-acid dehydratase: ilvD (HT578_20805).
5) 3-Methyl-2-oxobutanoic acid => L-Valine. L-Valine + 2-Oxoglutarate <=> 3-Methyl-2-oxobutanoic acid + L-Glutamate (R01214, EC 2.6.1.42). Catalysed by branched-chain amino acid aminotransferase: HT578_19855.
6) New starting compound: 2-Oxobutanoate => (S)-2-Aceto-2-hydroxybutanoate. Pyruvate + 2-Oxobutanoate <=> (S)-2-Aceto-2-hydroxybutanoate + CO2 (R08648, EC 2.2.1.6). Catalysed by acetolactate synthase I/II/III large subunit: ilvB, HT578_03135; acetolactate synthase I/III small subunit: ilvN.
7) (S)-2-Aceto-2-hydroxybutanoate <=> (R)-3-Hydroxy-3-methyl-2-oxopentanoate (R05069, EC 1.1.1.86). Catalysed by ketol-acid reductoisomerase: ilvC.
8) (R)-3-Hydroxy-3-methyl-2-oxopentanoate <=> (R)-2,3-Dihydroxy-3-methylpentanoate. (R)-2,3-Dihydroxy-3-methylpentanoate + NADP+ <=> (R)-3-Hydroxy-3-methyl-2-oxopentanoate + NADPH + H+ (R05068, EC 1.1.1.86). Catalysed by ketol-acid reductoisomerase: ilvC.
9) (R)-2,3-Dihydroxy-3-methylpentanoate => (S)-3-Methyl-2-oxopentanoic acid. (R)-2,3-Dihydroxy-3-methylpentanoate <=> (S)-3-Methyl-2-oxopentanoic acid + H2O (R05070, EC 4.2.1.9). Catalysed by dihydroxy-acid dehydratase: ilvD.
10) (S)-3-Methyl-2-oxopentanoic acid => L-Isoleucine. L-Isoleucine + 2-Oxoglutarate <=> (S)-3-Methyl-2-oxopentanoic acid + L-Glutamate (R02199, EC 2.6.1.42). Catalysed by branched-chain amino acid aminotransferase: HT578_19855.

[Leucine biosynthesis, 2-oxoisovalerate => 2-oxoisocaproate (module M00432, complete in this genome)]
1) 3-Methyl-2-oxobutanoic acid + Acetyl-CoA => alpha-Isopropylmalate. alpha-Isopropylmalate + CoA <=> Acetyl-CoA + 3-Methyl-2-oxobutanoic acid + H2O (R01213, EC 2.3.3.13). Catalysed by 2-isopropylmalate synthase: leuA (HT578_00985).
2) alpha-Isopropylmalate <=> (2R,3S)-3-Isopropylmalate. alpha-Isopropylmalate <=> 2-Isopropylmaleate + H2O (R03968, EC 4.2.1.33). Catalysed by 3-isopropylmalate/(R)-2-methylmalate dehydratase large subunit: HT578_02100, leuC (HT578_07925), leuC (HT578_10755); 3-isopropylmalate/(R)-2-methylmalate dehydratase small subunit: leuD (HT578_02105), leuD (HT578_07920), leuD (HT578_10765). Then: (2R,3S)-3-Isopropylmalate <=> 2-Isopropylmaleate + H2O (R04001, EC 4.2.1.33). Catalysed by 3-isopropylmalate/(R)-2-methylmalate dehydratase large subunit: HT578_02100, leuC; 3-isopropylmalate/(R)-2-methylmalate dehydratase small subunit: leuD.
3) (2R,3S)-3-Isopropylmalate => 4-Methyl-2-oxopentanoate. (2R,3S)-3-Isopropylmalate + NAD+ <=> (2S)-2-Isopropyl-3-oxosuccinate + NADH + H+ (R04426, EC 1.1.1.85). Catalysed by 3-isopropylmalate dehydrogenase: leuB (HT578_19885). Then: 4-Methyl-2-oxopentanoate + CO2 <=> (2S)-2-Isopropyl-3-oxosuccinate (R01652). Non-enzymatic.

[Isoleucine biosynthesis, pyruvate => 2-oxobutanoate (module M00535, partly present)]
1) Pyruvate => (R)-2-Methylmalate. Reaction R07399. No gene is listed for this step.
2) (R)-2-Methylmalate => 2-Methylmaleate. (R)-2-Methylmalate <=> 2-Methylmaleate + H2O (R03896, EC 4.2.1.35). Catalysed by 3-isopropylmalate/(R)-2-methylmalate dehydratase large subunit: HT578_02100, leuC; 3-isopropylmalate/(R)-2-methylmalate dehydratase small subunit: leuD.
3) 2-Methylmaleate => D-erythro-3-Methylmalate. 2-Methylmaleate + H2O <=> D-erythro-3-Methylmalate (R03898, EC 4.2.1.35). Catalysed by 3-isopropylmalate/(R)-2-methylmalate dehydratase large subunit: HT578_02100, leuC; 3-isopropylmalate/(R)-2-methylmalate dehydratase small subunit: leuD.
4) D-erythro-3-Methylmalate => 2-Oxobutanoate. 2-Oxobutanoate + CO2 + NADH + H+ <=> D-erythro-3-Methylmalate + NAD+ (R00994, EC 1.1.1.85). Catalysed by 3-isopropylmalate dehydrogenase: leuB.

[Further reactions]
L-Threonine => 2-Oxobutanoate. L-Threonine <=> 2-Oxobutanoate + Ammonia (R00996, EC 4.3.1.19). Catalysed by threonine dehydratase: HT578_04455, HT578_11425.
3-Methyl-2-oxobutanoic acid => L-Valine. L-Valine + H2O + NAD+ <=> 3-Methyl-2-oxobutanoic acid + Ammonia + NADH + H+ (R01434, EC 1.4.1.9). Catalysed by leucine dehydrogenase: HT578_07080.
(S)-3-Methyl-2-oxopentanoic acid => L-Isoleucine. L-Isoleucine + NAD+ + H2O <=> (S)-3-Methyl-2-oxopentanoic acid + Ammonia + NADH + H+ (R02196, EC 1.4.1.9). Catalysed by leucine dehydrogenase: HT578_07080.
L-Leucine <=> 4-Methyl-2-oxopentanoate. L-Leucine + H2O + NAD+ <=> 4-Methyl-2-oxopentanoate + Ammonia + NADH + H+ (R01088, EC 1.4.1.9). Catalysed by leucine dehydrogenase: HT578_07080.
L-Leucine <=> 4-Methyl-2-oxopentanoate. L-Leucine + 2-Oxoglutarate <=> 4-Methyl-2-oxopentanoate + L-Glutamate (R01090, EC 2.6.1.42). Catalysed by branched-chain amino acid aminotransferase: HT578_19855.

[Compounds on the reference map, across all species]
Pyruvate; Acetyl-CoA; 2-Oxobutanoate; L-Leucine; 3-Methyl-2-oxobutanoic acid; L-Valine; L-Threonine; 4-Methyl-2-oxopentanoate; L-Isoleucine; (S)-3-Methyl-2-oxopentanoic acid; 2-Methylmaleate; alpha-Isopropylmalate; (R)-2-Methylmalate; 2-Isopropylmaleate; 3-Hydroxy-3-methyl-2-oxobutanoic acid; (2S)-2-Isopropyl-3-oxosuccinate; (R)-2,3-Dihydroxy-3-methylbutanoate; (2R,3S)-3-Isopropylmalate; (S)-2-Aceto-2-hydroxybutanoate; (R)-2,3-Dihydroxy-3-methylpentanoate; (S)-2-Acetolactate; D-erythro-3-Methylmalate; (R)-3-Hydroxy-3-methyl-2-oxopentanoate

[Modules complete in this genome]
Valine/isoleucine biosynthesis, pyruvate => valine / 2-oxobutanoate => isoleucine (M00019)
Isoleucine biosynthesis, threonine => 2-oxobutanoate => isoleucine (M00570)
Leucine biosynthesis, 2-oxoisovalerate => 2-oxoisocaproate (M00432)

[Related pathways]
Glycine, serine and threonine metabolism; Valine, leucine and isoleucine degradation; Pyruvate metabolism
